Molybdopterin biosynthesis in Streptomyces sioyaensis

Class: Cofactor biosynthesis. Proteins placed by automatic annotation (unreviewed entries).

Member: molybdopterin molybdotransferase (EC 2.10.1.1). Genes: EST54_29750 (A0A4Q1QM66), EST54_10110 (A0A4Q1R5E3)
  adenylyl-molybdopterin + molybdate = Mo-molybdopterin + AMP + H(+) [RHEA:35047]
Member: GTP 3',8-cyclase (EC 4.1.99.22). Genes: moaA (EST54_26980, A0A4Q1QKB6)
  GTP + AH2 + S-adenosyl-L-methionine = (8S)-3',8-cyclo-7,8-dihydroguanosine 5'-triphosphate + 5'-deoxyadenosine + L-methionine + A + H(+) [RHEA:49576]
Member: cyclic pyranopterin monophosphate synthase (EC 4.6.1.17). Genes: moaC (EST54_29755, A0A4Q1QIN4)
  (8S)-3',8-cyclo-7,8-dihydroguanosine 5'-triphosphate = cyclic pyranopterin phosphate + diphosphate [RHEA:49580]
Other members. Genes: EST54_29760 (A0A4Q1QTR0)
